Upstream protein: Itgb3
Organism: Mus musculus (translated from human by orthology)
Modification: phosphorylation
Evidence: text mining, prediction, high-throughput screens or automatic expansion of pathway diagrams; not curated as such by hand; the effect may be indirect
Protein name: Integrin beta-3

Proteins and sites reported downstream:
1. Src: Tyr529 [Sparser; PMID 16115959]; Tyr535 [Sparser; PMID 16115959]